Pathway: Folate biosynthesis - Wolbachia sp. wRi
KEGG pathway wri00790
Organism: Wolbachia sp. wRi (Prokaryotes > Bacteria > Alphaproteobacteria > Wolbachia)
The steps and any description are KEGG's general ones. This genome's genes are matched to them by orthology.
Class: Metabolism > Metabolism of cofactors and vitamins

Tetrahydrofolate biosynthesis, mediated by ribA and trpF, GTP => THF (module M00840, partly present):
1. GTP => 2,5-Diamino-6-(5-phospho-D-ribosylamino)pyrimidin-4(3H)-one. GTP + 4 H2O <=> Formate + 2,5-Diamino-6-(5-phospho-D-ribosylamino)pyrimidin-4(3H)-one + 2 Orthophosphate (R00425, EC 3.5.4.25). Catalysed by GTP cyclohydrolase II: WRi_000040.
2. 2,5-Diamino-6-(5-phospho-D-ribosylamino)pyrimidin-4(3H)-one => Dihydroneopterin phosphate. Reaction R11072. No gene is listed for this step.
3. Dihydroneopterin phosphate => 7,8-Dihydroneopterin. Reaction R04621. No gene is listed for this step.
4. 7,8-Dihydroneopterin => 6-(Hydroxymethyl)-7,8-dihydropterin. 7,8-Dihydroneopterin <=> Glycolaldehyde + 6-(Hydroxymethyl)-7,8-dihydropterin (R03504, EC 4.1.2.25). Catalysed by 7,8-dihydroneopterin aldolase/epimerase/oxygenase: folB (WRi_008630).
5. 6-(Hydroxymethyl)-7,8-dihydropterin => 6-Hydroxymethyl-7,8-dihydropterin diphosphate. ATP + 6-(Hydroxymethyl)-7,8-dihydropterin <=> AMP + 6-Hydroxymethyl-7,8-dihydropterin diphosphate (R03503, EC 2.7.6.3). Catalysed by 2-amino-4-hydroxy-6-hydroxymethyldihydropteridine diphosphokinase / dihydropteroate synthase: folKP (WRi_008620).
6. From the product of step 4: 6-(Hydroxymethyl)-7,8-dihydropterin => Dihydropteroate. 6-(Hydroxymethyl)-7,8-dihydropterin + 4-Aminobenzoate <=> Dihydropteroate + H2O (R03066, EC 2.5.1.15). Catalysed by 2-amino-4-hydroxy-6-hydroxymethyldihydropteridine diphosphokinase / dihydropteroate synthase: folKP.
7. From the product of step 5: 6-Hydroxymethyl-7,8-dihydropterin diphosphate => Dihydropteroate. 6-Hydroxymethyl-7,8-dihydropterin diphosphate + 4-Aminobenzoate <=> Diphosphate + Dihydropteroate (R03067, EC 2.5.1.15). Catalysed by 2-amino-4-hydroxy-6-hydroxymethyldihydropteridine diphosphokinase / dihydropteroate synthase: folKP.
8. Dihydropteroate => Dihydrofolate. ATP + Dihydropteroate + L-Glutamate <=> ADP + Orthophosphate + Dihydrofolate (R02237, EC 6.3.2.12, 6.3.2.17). Catalysed by dihydrofolate synthase / folylpolyglutamate synthase: folC (WRi_010890).
9. Dihydrofolate <=> Tetrahydrofolate. Tetrahydrofolate + NAD+ <=> Dihydrofolate + NADH + H+ (R00936, EC 1.5.1.3). Catalysed by dihydrofolate reductase: folA (WRi_008610). Alternatively: Tetrahydrofolate + NADP+ <=> Dihydrofolate + NADPH + H+ (R00939, EC 1.5.1.3). Catalysed by dihydrofolate reductase: folA.

Further reactions:
  7,8-Dihydroneopterin => 7,8-Dihydroxanthopterin. 7,8-Dihydroneopterin + Oxygen <=> 7,8-Dihydroxanthopterin + Formate + Glycolaldehyde (R11037, EC 1.13.11.81). Catalysed by 7,8-dihydroneopterin aldolase/epimerase/oxygenase: folB.
  7,8-Dihydroneopterin <=> 7,8-Dihydromonapterin (R11073, EC 5.1.99.8). Catalysed by 7,8-dihydroneopterin aldolase/epimerase/oxygenase: folB.
  Dihydrofolate <=> Folate. Dihydrofolate + NAD+ <=> Folate + NADH + H+ (R02235, EC 1.5.1.3). Catalysed by dihydrofolate reductase: folA.
  Folate => Tetrahydrofolate. Tetrahydrofolate + 2 NAD+ <=> Folate + 2 NADH + 2 H+ (R00937, EC 1.5.1.3). Catalysed by dihydrofolate reductase: folA.
  Tetrahydrofolate <=> THF-L-glutamate. ATP + Tetrahydrofolate + L-Glutamate <=> ADP + Orthophosphate + THF-L-glutamate (R00942, EC 6.3.2.17). Catalysed by dihydrofolate synthase / folylpolyglutamate synthase: folC.
  Folate => Tetrahydrofolate. Tetrahydrofolate + 2 NADP+ <=> Folate + 2 NADPH + 2 H+ (R00940, EC 1.5.1.3). Catalysed by dihydrofolate reductase: folA.
  Dihydrofolate <=> Folate. Dihydrofolate + NADP+ <=> Folate + NADPH + H+ (R02236, EC 1.5.1.3). Catalysed by dihydrofolate reductase: folA.
  7,8-Dihydrobiopterin => Tetrahydrobiopterin. Tetrahydrobiopterin + NADP+ <=> 7,8-Dihydrobiopterin + NADPH + H+ (R11765, EC 1.5.1.3). Catalysed by dihydrofolate reductase: folA.
  THF-polyglutamate <=> THF-polyglutamate. ATP + THF-polyglutamate(n) + L-Glutamate <=> ADP + Orthophosphate + THF-polyglutamate(n+1) (R04241, EC 6.3.2.17). Catalysed by dihydrofolate synthase / folylpolyglutamate synthase: folC.
